Aromatic Acid Breakdown in Geodermatophilus siccatus DSM 45419
Subsystem of EMBL GEMs Geodermatophilus siccatus DSM 45419, a genome-scale metabolic model of Geodermatophilus siccatus DSM 45419. It holds 3 reactions and 5 genes.
The model file names no subsystems; reactions are grouped by the subsystem or pathway that their identifiers have in BiGG, VMH, KEGG or MetaCyc, so a group may be only a fragment of its pathway.

1. HPA permease (3HOXPACt2pp)
   H+ [periplasm] + 3 Hydroxyphenylacetic acid [periplasm] => H+ [cytosol] + 3 Hydroxyphenylacetic acid [cytosol]
   Genes: WP_091214208.1 or WP_091220558.1

2. HPA monooxygenase (3HPAOX), EC 1.14.14.9
   H+ + Nicotinamide adenine dinucleotide - reduced + O2 + 3 Hydroxyphenylacetic acid => H2O + Nicotinamide adenine dinucleotide + 3-4-Dihydroxyphenylacetate  (cytosol)
   Genes: WP_091220895.1 and WP_091220901.1

3. Phenylacetic acid transport via outer membrane porin (PACt1)
   Phenylacetic acid [extracellular space] <=> Phenylacetic acid [periplasm]
   Genes: WP_091212665.1

Genes: WP_091214208.1, WP_091220558.1, WP_091220895.1, WP_091220901.1, WP_091212665.1